# Protein biosynthesis > ribosome biogenesis > large ribosomal subunit (LSU) > LSU processome > pre-60S ribosomal subunit nuclear assembly > regulatory GTPase (NOG1)

Organism: Eragrostis curvula
Source: MapMan bin assignment (PLAZA 5.0)

Genes assigned to this bin (1):
- EJB05_45849

Identifier: 17.1.2.2.1.14
Parent bin: Protein biosynthesis > ribosome biogenesis > large ribosomal subunit (LSU) > LSU processome > pre-60S ribosomal subunit nuclear assembly
